# External stimuli response > light > red/far red light > phytochrome-mediated agravitropism

Organism: Magnolia biondii
Source: MapMan bin assignment (PLAZA 5.0)

External stimuli response > light > red/far red light > phytochrome-mediated agravitropism > regulator (GIL1) (1):
MBI05_g34818_MAGBIO

Identifier: 26.1.1.8
Parent bin: External stimuli response > light > red/far red light
Child terms with annotated genes: External stimuli response > light > red/far red light > phytochrome-mediated agravitropism > regulator (GIL1) (1)
